Protein biosynthesis > ribosome biogenesis > small ribosomal subunit (SSU) > SSU processome > pre-40S ribosomal subunit nuclear assembly > assembly factor (UTP7)
Durio zibethinus, MapMan bin assignment (PLAZA 5.0)

Identifier: 17.1.3.2.1.10
Parent bin: Protein biosynthesis > ribosome biogenesis > small ribosomal subunit (SSU) > SSU processome > pre-40S ribosomal subunit nuclear assembly

Genes assigned to this bin (2):
- Duzib130G0002
- Duzib138G0857
